A KEGG organism pathway
Organism: Streptococcus pseudoporcinus (Prokaryotes > Bacteria > Bacilli > Streptococcus)
The steps and any description are KEGG's general ones. This genome's genes are matched to them by orthology.

Interactions and regulation (reference wiring, genes placed by orthology):
  Key: -> activation, -| inhibition, => induced expression, =| repressed expression, --- binding, -+- dissociation, ..> indirect effect, -/- lost interaction, ... state change.
  Orthophosphate is linked to phoR_3 (relation type not given)
  phoR_3 -> phoP (phosphorylation)
  Potassium cation -> kdpD
  kdpD -> kdpE (phosphorylation)
  kdpE => NCTC13786_00423 [kdpA]; kdpB; NCTC13786_00421 [kdpC]
  Bacitracin/Ramoplanin A2/Vancomycin is linked to vraS (relation type not given)
  vraS -> vraR (phosphorylation)
  vraR => vraS; vraR
  yycG -> vicR (phosphorylation)
  Bacitracin is linked to the complex of NCTC13786_00222 [braE] + lolD_2 (relation type not given)
  saeS_2 -> creB (phosphorylation)
  ciaH -| ciaR
  ciaR => ciaR; ciaH
  csrS -> covR (phosphorylation)
  senX3 -> srrA_1 (phosphorylation)
  yehU -> lytR (phosphorylation)
  lytR => lrgA; lrgB
  fasB/NCTC13786_01390 [agrC] -> fasA (phosphorylation)
  L-Glutamine is linked to dctB (relation type not given)
  dctB -> glnG (phosphorylation)
  NCTC13786_00222 [braE] -> graS
  graS -> graR (phosphorylation)
  graR => lolD_2; NCTC13786_00222 [braE]

Genes:
  phoR_3 (NCTC13786_01869): alkaline phosphatase synthesis sensor protein [K07636; EC 2.7.13.3]
  phoP (NCTC13786_01868): alkaline phosphatase synthesis transcriptional regulatory protein [K07658]
  pstS_1 (NCTC13786_00273): phosphate ABC transporter extracellular phosphate-binding lipoprotein [K02040]
  pstS_2 (NCTC13786_01870): lipoprotein [K02040]
  htrA (NCTC13786_01208): serine protease [K04771; EC 3.4.21.107]
  kdpD (NCTC13786_00425): osmosensitive K+ channel sensor histidine kinase [K07646; EC 2.7.13.3]
  kdpE (NCTC13786_00424): osmosensitive K+ channel response regulator [K07667]
  NCTC13786_00423: potassium-transporting ATPase subunit A [K01546]
  kdpB (NCTC13786_00422): potassium-transporting ATPase subunit B [K01547; EC 7.2.2.6]
  NCTC13786_00421: potassium-transporting ATPase subunit C [K01548]
  yycG (NCTC13786_01853): PAS domain S-box protein [K07652; EC 2.7.13.3]
  vicR (NCTC13786_01852): two-component response regulator [K07668]
  dnaA (NCTC13786_01206): chromosomal replication initiation protein [K02313]
  saeS_2 (NCTC13786_00966): histidine kinase protein [K10681; EC 2.7.13.3]
  creB (NCTC13786_00967): DNA-binding response regulator [K10682]
  NCTC13786_00222: transporter permease [K19084]
  lolD_2 (NCTC13786_00223): ABC transporter ATP-binding protein [K19083]
  graS (NCTC13786_00220): sensor histidine kinase [K19081; EC 2.7.13.3]
  graR (NCTC13786_00221): response regulator protein [K19082]
  dltA (NCTC13786_00475): D-alanine--poly(phosphoribitol) ligase subunit 1 [K03367; EC 6.1.1.13]
  dltB (NCTC13786_00474): activated D-alanine transport protein [K03739]
  dltC (NCTC13786_00473): D-alanine--poly(phosphoribitol) ligase subunit 2 [K14188; EC 6.1.1.13]
  dltD (NCTC13786_00472): Protein dltD [K03740]
  mprF (NCTC13786_01767): lysyl-tRNA synthetase [K14205; EC 2.3.2.3]
  ciaH (NCTC13786_00265): sensor histidine kinase [K14982; EC 2.7.13.3]
  ciaR (NCTC13786_00266): response regulator protein [K14983]
  NCTC13786_01531: D-alanyl-D-alanine carboxypeptidase [K07260; EC 3.4.17.14]
  csrS (NCTC13786_01682): sensor histidine kinase [K18940; EC 2.7.13.3]
  covR (NCTC13786_01681): response regulator [K18941]
  senX3 (NCTC13786_00985): two-component sensor [K18986; EC 2.7.13.3]
  srrA_1 (NCTC13786_00984): winged helix family two component transcriptional regulator [K18987]
  citC (NCTC13786_01449): [citrate (pro-3S)-lyase] ligase [K01910; EC 6.2.1.22]
  citD_1 (NCTC13786_01451): citrate lyase subunit gamma [K01646]
  citD_2 (NCTC13786_01461): citrate lyase subunit gamma [K01646]
  citE_1 (NCTC13786_01452): citrate (pro-3S)-lyase, beta subunit [K01644; EC 4.1.3.34]
  citE_2 (NCTC13786_01462): citrate lyase beta chain / citryl-CoA lyase subunit [K01644; EC 4.1.3.34]
  citF_1 (NCTC13786_01453): citrate lyase subunit alpha [K01643; EC 2.8.3.10]
  citF_2 (NCTC13786_01463): citrate lyase alpha subunit [K01643; EC 2.8.3.10]
  citX (NCTC13786_01464): putative apo-citrate lyase phosphoribosyl-dephospho-CoA transferase [K05964; EC 2.7.7.61]
  NCTC13786_01454: 2-(5''-triphosphoribosyl)-3'-dephosphocoenzyme-A synthase [K05966; EC 2.4.2.52]
  maeB (NCTC13786_00160): NAD-dependent malic enzyme [K00027; EC 1.1.1.38]
  malP (NCTC13786_00159): sodium-dependent malate transporter [K11616]
  yehU (NCTC13786_00843): LytS/YhcK-type transmembrane receptor domain protein [K07704; EC 2.7.13.3]
  lytR (NCTC13786_00842): two-component response regulator [K07705]
  lrgA (NCTC13786_00841): murein hydrolase regulator [K05338]
  lrgB (NCTC13786_00840): antiholin-like protein [K05339]
  fasB (NCTC13786_01389): sensory transduction protein kinase [K07706; EC 2.7.13.3]
  NCTC13786_01390: histidine kinase [K07706; EC 2.7.13.3]
  fasA (NCTC13786_01391): response regulator protein [K07707]
  comX (NCTC13786_01659): competence-specific global transcription modulator [K12296]
  NCTC13786_01196: serine-type D-Ala-D-Ala carboxypeptidase domain protein [K01467; EC 3.5.2.6]
  vraS (NCTC13786_01643): sensor histidine kinase [K11617; EC 2.7.13.3]
  vraR (NCTC13786_01644): response regulator protein [K11618]
  NCTC13786_01642: membrane protein [K11622]
  glnA (NCTC13786_01428): glutamine synthetase [K01915; EC 6.3.1.2]
  dctB (NCTC13786_01407): Two-component sensor histidine kinase,controling glutamine utilization [K07717; EC 2.7.13.3]
  glnG (NCTC13786_01406): YcbB domain protein [K07719]
  NCTC13786_00748: transcriptional regulator, AraC family [K07720]
  cydA (NCTC13786_01080): cytochrome d ubiquinol oxidase subunit I [K00425; EC 7.1.1.7]
  cydB (NCTC13786_01079): cytochrome d ubiquinol oxidase subunit II [K00426; EC 7.1.1.7]
  yfkJ (NCTC13786_01142): protein tyrosine phosphatase [K25307; EC 3.1.3.48]

Name of this pathway: Two-component system - Streptococcus pseudoporcinus
KEGG pathway spsu02020
Class: Environmental Information Processing > Signal transduction
